# 1-phosphatidylinositol 4,5-bisphosphate phosphodiesterase gamma-1 with phosphate (1-phosphatidylinositol 4,5-bisphosphate phosphodiesterase gamma-1, Plcg1, UniProt Q6P1G1)

Organism: Mus musculus
Cofactors: Phosphate
EC: 3.1.4.11

## Function
Mediates the production of the second messenger molecules diacylglycerol (DAG) and inositol 1,4,5-trisphosphate (IP3). Plays an important role in the regulation of intracellular signaling cascades. Becomes activated in response to ligand-mediated activation of receptor-type tyrosine kinases, such as PDGFRA, PDGFRB, FGFR1, FGFR2, FGFR3 and FGFR4. Plays a role in actin reorganization and cell migration.

## Reactions it takes part in
1-phosphatidylinositol 4,5-bisphosphate phosphodiesterase gamma-1 with phosphate + Water => Phosphatidylinositol 4,5-bisphosphate

## Regulation
Tyrosine-protein kinase SYK with Phosphate activates (+) 1-phosphatidylinositol 4,5-bisphosphate phosphodiesterase gamma-1 with phosphate